IMP biosynthesis via salvage pathway in Levilactobacillus parabrevis ATCC 53295

Class: Purine metabolism. Proteins placed by automatic annotation (unreviewed entries).

Sub-pathway: IMP from hypoxanthine
Step 1 of 1: hypoxanthine phosphoribosyltransferase (EC 2.4.2.8). Genes: FD07_GL001693 (A0A0R1GL51)
  IMP + diphosphate = hypoxanthine + 5-phospho-alpha-D-ribose 1-diphosphate [RHEA:17973]
  GMP + diphosphate = guanine + 5-phospho-alpha-D-ribose 1-diphosphate [RHEA:25424]
